MapMan bin: Cellular respiration > oxidative phosphorylation > NADH dehydrogenase complex > non-core modules > component NDUFC2
Species: Eucalyptus grandis
Database: MapMan bin assignment (PLAZA 5.0)
Identifier: 2.4.1.4.7
Parent bin: Cellular respiration > oxidative phosphorylation > NADH dehydrogenase complex > non-core modules

Genes assigned to this bin (1):
- LOC104445840 (uncharacterized LOC104445840)
